Organism: Brassica rapa
Source: MapMan bin assignment (PLAZA 5.0)

Genes assigned to this bin (1):
- BraA05t20473Z

MapMan bin: RNA processing > organelle machinery > RNA modification > C-to-U RNA editing > PPR-type RNA editing factor activities > RNA editing factor (OTP81)
Identifier: 16.11.3.3.4.48
Parent bin: RNA processing > organelle machinery > RNA modification > C-to-U RNA editing > PPR-type RNA editing factor activities
